Organism: Marchantia polymorpha
Source: MapMan bin assignment (MapMan store resource 538)

Genes assigned to this bin (2):
- mapoly0016s0161
- mapoly0001s0245

MapMan bin: Vesicle trafficking > multi-pathway trafficking regulation > target membrane fusion > SNARE membrane fusion complexes > Qb-type SNARE components > GOS-group component
Identifier: 22.5.3.1.2.3
Parent bin: Vesicle trafficking > multi-pathway trafficking regulation > target membrane fusion > SNARE membrane fusion complexes > Qb-type SNARE components
